7,8-dihydroneopterin triphosphate biosynthesis in Idiomarina seosinensis

Class: Cofactor biosynthesis. Proteins placed by automatic annotation (unreviewed entries).

Sub-pathway: 7,8-dihydroneopterin triphosphate from GTP
Step 1 of 1: GTP cyclohydrolase I (EC 3.5.4.16). Genes: folE2 (CWI81_06825, A0A432ZD23)
  GTP + H2O = 7,8-dihydroneopterin 3'-triphosphate + formate + H(+) [RHEA:17473]
